# ABC transporters - Clostridium botulinum B1 Okra
KEGG pathway cbb02010
Organism: Clostridium botulinum B1 Okra (Prokaryotes > Bacteria > Clostridia > Clostridium)
Genes are placed on KEGG's reference pathway by orthology. The organism may not use every step.
Class: Environmental Information Processing > Membrane transport

Interactions and regulation (reference wiring, genes placed by orthology)
- Key: -> activation, -| inhibition, => induced expression, =| repressed expression, --- binding, -+- dissociation, ..> indirect effect, -/- lost interaction, ... state change.
- Orthophosphate is linked to the complex of pstB/CLD_0362 [pstB] + pstA/CLD_0363 [pstA] + pstC/CLD_0364 [pstC] + pstS/CLD_0365 [pstS] (relation type not given)
- Tungstate is linked to the complex of CLD_2680 [tupC] + CLD_2679 [tupB] + tupA (relation type not given)
- Sodium cation is linked to the complex of CLD_2337 [natA] + CLD_2338 [natB] (relation type not given)
- Bacitracin is linked to the complex of CLD_2289 [bcrA] + CLD_2290 [bcrB] (relation type not given)
- Spermidine/Putrescine is linked to the complex of potA + potB + potCD (relation type not given)
- Fe3+ is linked to the complex of CLD_3413 [afuC] + CLD_3414 [afuB] + CLD_3415 [afuA] (relation type not given)
- Molybdate is linked to the complex of CLD_3066 [modC] + modB + modA (relation type not given)
- Bacitracin is linked to the complex of CLD_3147 [bceA] + CLD_3146 [bceB] (relation type not given)
- L-Arginine/L-Lysine/L-Histidine is linked to the complex of CLD_2607 [artP] + CLD_2608 [artQ] + CLD_2609 [artR] (relation type not given)
- S-Methyl-L-cysteine is linked to the complex of CLD_3135 [yxeO] + CLD_3136 [yxeN]/CLD_3389 [yxeN] + CLD_3137 [yxeM]/CLD_3388 [yxeM] (relation type not given)
- Maltose/Maltodextrin is linked to CLD_3039 [msmX] (relation type not given)
- Betaine/Choline/L-Proline is linked to the complex of CLD_2919 [opuA] + CLD_2918 [opuC] (relation type not given)
- Galactose oligosaccharide/Cyclomaltodextrin/Maltodextrin is linked to CLD_3039 [msmX] (relation type not given)
- L-Valine/L-Leucine/L-Isoleucine is linked to the complex of CLD_0285 [livF] + CLD_0286 [livG] + CLD_0287 [livM] + CLD_0288 [livH] + CLD_0289 [livK] (relation type not given)
- Melibiose/Raffinose/Isomaltotriose is linked to CLD_3039 [msmX] (relation type not given)
- Mannitol/D-Sorbitol is linked to CLD_3039 [msmX] (relation type not given)
- D-Methionine is linked to the complex of CLD_3054 [metN]/CLD_3476 [metN] + CLD_3053 [metI]/CLD_3475 [metI] + CLD_3052 [metQ]/CLD_3473 [metQ]/CLD_3474 [metQ] (relation type not given)
- Sucrose/Maltose/alpha,alpha-Trehalose is linked to CLD_3039 [msmX] (relation type not given)
- Oligopeptide is linked to the complex of CLD_1390 [oppF] + CLD_1389 [oppD] + CLD_1388 [oppC] + CLD_1387 [oppB] + CLD_1258 [oppA]/CLD_1386 [oppA] (relation type not given)
- Cellobiose is linked to CLD_3039 [msmX] (relation type not given)
- alpha-1,5-L-Arabinobiose/alpha-1,5-L-Arabinotriose/alpha-1,5-L-Arabinotetraose is linked to CLD_3039 [msmX] (relation type not given)
- Chitobiose is linked to CLD_3039 [msmX] (relation type not given)
- D-Glucose/D-Mannose is linked to CLD_3039 [msmX] (relation type not given)
- Adenosine/Inosine/Uridine is linked to the complex of CLD_0556 [bmpA] + CLD_0553 [nupC] + CLD_0555 [nupA] + CLD_0554 [nupB] (relation type not given)
- Zinc cation is linked to the complex of CLD_3175 [znuC] + CLD_3176 [znuB] + CLD_3174 [znuA] (relation type not given)
- Cobalt ion is linked to the complex of cbiQ + cbiM + cbiN (relation type not given)
- Nickel is linked to the complex of cbiQ + cbiM (relation type not given)
- Biotin is linked to CLD_2315 [bioY]/CLD_3653 [bioY] (relation type not given)
- Biotin is linked to the complex of CLD_1057 [ecfT]/CLD_2654 [ecfT] + CLD_1055 [ecfA1] + CLD_2315 [bioY]/CLD_3653 [bioY] + CLD_1056 [ecfA2] (relation type not given)

Genes
- tupA (CLD_2678): tungstate ABC transporter, tungstate-binding protein [K05772]
- CLD_2679: putative tungstate ABC transporter, permease protein TupB [K05773]
- CLD_2680: putative tungstate ABC transporter, ATP-binding protein TupC [K06857; EC 7.3.2.6]
- modA (CLD_3068): molybdate ABC transporter, periplasmic molybdate-binding protein [K02020]
- modB (CLD_3067): molybdate ABC transporter, permease protein [K02018]
- CLD_3066: putative molybdate ABC transporter, ATP-binding protein [K02017; EC 7.3.2.5]
- CLD_3415: ABC transporter, substrate-binding protein [K02012]
- CLD_3414: ABC transporter, permease protein [K02011]
- CLD_3413: ABC transporter, ATP-binding protein [K02010; EC 7.2.2.7]
- potCD (CLD_0187): spermidine/putrescine transport system permease protein PotC/spermidine/putrescine-binding periplasmic protein PotD [K11069, K11070]
- potB (CLD_0188): spermidine/putrescine ABC transporter, permease protein PotB [K11071]
- potA (CLD_0189): spermidine/putrescine ABC transporter, ATP-binding protein [K11072; EC 7.6.2.11]
- CLD_2918: glycine betaine/L-proline ABC transporter, permease/glycine betaine/L-proline-binding protein [K05845, K05846]
- CLD_2919: glycine betaine/L-proline ABC transporter, ATP-binding protein [K05847; EC 7.6.2.9]
- CLD_3039: carbohydrate uptake ABC transporter, CUT1 family, ATP-binding protein [K10112; EC 7.5.2.-]
- CLD_0556: lipoprotein, bmp family [K07335]
- CLD_0554: sugar ABC transporter, permease protein [K23535]
- CLD_0553: sugar ABC transporter, permease protein [K23536]
- CLD_0555: sugar ABC transporter, ATP-binding protein [K23537]
- CLD_0365: phosphate uptake ABC transporter, PhoT family, phosphate-binding protein [K02040]
- pstS (CLD_2110): phosphate ABC transporter, phosphate-binding protein [K02040]
- CLD_0364: phosphate uptake ABC transporter, PhoT family, permease protein [K02037]
- pstC (CLD_2111): phosphate ABC transporter, permease protein PstC [K02037]
- CLD_0363: phosphate uptake ABC transporter, PhoT family, permease protein [K02038]
- pstA (CLD_2112): phosphate ABC transporter, permease protein PstA [K02038]
- CLD_0362: phosphate uptake ABC transporter, PhoT family, ATP-binding protein [K02036; EC 7.3.2.1]
- pstB (CLD_2113): phosphate ABC transporter, ATP-binding protein [K02036; EC 7.3.2.1]
- CLD_3137: amino acid ABC transporter, amino acid-binding protein [K16961]
- CLD_3388: polar amino acid uptake ABC transporter, PAAT family, amino acid-binding protein [K16961]
- CLD_3136: amino acid ABC transporter, permease protein, His/Glu/Gln/Arg/opine family [K16962]
- CLD_3389: amino acid ABC transporter, permease protein, His/Glu/Gln/Arg/opine family [K16962]
- CLD_3135: polar amino acid uptake family ABC transporter, PAAT family, ATP-binding protein [K16963]
- CLD_2607: polar amino acid uptake ABC transporter, PAAT family, amino acid-binding protein [K23059]
- CLD_2608: amino acid ABC transporter, permease protein, His/Glu/Gln/Arg/opine family [K17077]
- CLD_2609: polar amino acid uptake family ABC transporter, PAAT family, ATP-binding protein [K23060; EC 7.4.2.1]
- CLD_0289: putative high-affinity branched-chain amino acid ABC transporter, amino acid-binding protein [K01999]
- CLD_0288: high-affinity branched-chain amino acid ABC transporter, permease protein [K01997]
- CLD_0287: putative high-affinity branched-chain amino acid ABC transporter, permease protein [K01998]
- CLD_0286: putative high-affinity branched chain amino acid ABC transporter, ATP-binding protein [K01995]
- CLD_0285: putative high-affinity branched chain amino acid ABC transporter, ATP-binding protein [K01996]
- CLD_3052: lipoprotein, NLPA family [K02073]
- CLD_3473: lipoprotein, NLPA family [K02073]
- CLD_3474: lipoprotein, NLPA family [K02073]
- CLD_3053: methionine ABC transporter, MUT family, permease protein [K02072]
- CLD_3475: methionine ABC transporter, MUT family, permease protein [K02072]
- CLD_3054: methionine ABC transporter, MUT family, ATP-binding protein [K02071]
- CLD_3476: methionine ABC transporter, MUT family, ATP-binding protein [K02071]
- CLD_1258: bacterial extracellular solute-binding protein, family 5 [K15580]
- CLD_1386: oligopeptide/dipeptide ABC transporter, oligopeptide/dipeptide-binding protein [K15580]
- CLD_1387: oligopeptide/dipeptide ABC transporter, permease protein [K15581]
- CLD_1388: oligopeptide/dipeptide ABC transporter, permease protein [K15582]
- CLD_1389: oligopeptide/dipeptide ABC transporter, ATP-binding protein [K15583]
- CLD_1390: oligopeptide/dipeptide ABC transporter, ATP-binding protein [K10823]
- CLD_3174: periplasmic solute binding protein family [K09815]
- CLD_3176: putative metal ion ABC transporter, permease protein [K09816]
- CLD_3175: putative metal ion ABC transporter, ATP-binding protein [K09817; EC 7.2.2.20]
- cbiN (CLD_3642): cobalt transport protein [K02009]
- cbiM (CLD_3643): cobalamin biosynthesis protein CbiM [K02007]
- cbiQ (CLD_3641): cobalt ABC transporter, permease protein CbiQ [K02008]
- CLD_2315: BioY family protein [K03523]
- CLD_3653: BioY family protein [K03523]
- CLD_1057: cobalt transport permease, CbiQ family [K16785]
- CLD_2654: putative ABC transporter, permease protein [K16785]
- CLD_1055: putative cobalt ABC transporter, ATP-binding protein [K16786; EC 7.-.-.-]
- CLD_1056: putative cobalt ABC transporter, ATP-binding protein [K16787; EC 7.-.-.-]
- CLD_2338: putative sodium extrusion protein NatB [K09696]
- CLD_2337: putative sodium extrusion ATP-binding protein NatA [K09697; EC 7.2.2.4]
- CLD_2290: putative membrane protein [K19310]
- CLD_2289: antibiotic ABC transporter, ATP-binding protein [K19309]
- CLD_3146: peptide ABC transporter, Pep4E family, permease protein [K11632]
- CLD_3147: peptide ABC transporter, Pep4E family, ATP-binding protein [K11631]
- CLD_2969: putative lantibiotic ABC transporter, permease protein [K20491]
- CLD_2968: putative lantibiotic ABC transporter, permease protein [K20492]
- CLD_2970: antibiotic ABC transporter, ATP-binding protein [K20490]
- CLD_1118: efflux ABC transporter, permease protein, FtsX family [K09811]
- ftsE (CLD_1117): cell division ATP-binding protein FtsE [K09812]
- CLD_1785: ABC transporter, permease protein [K16919]
- CLD_1784: ABC transporter, ATP-binding protein [K16921]
- CLD_2954: ABC transporter ATP-binding/permease protein [K14698; EC 7.-.-.-]
- CLD_3507: ABC transporter ATP-binding/permease protein [K14698; EC 7.-.-.-]
- CLD_2953: ABC transporter ATP-binding/permease protein [K14699; EC 7.-.-.-]
- CLD_3506: ABC transport ATP-binding/permease protein [K14699; EC 7.-.-.-]
- CLD_2670: ABC transporter, ATP-binding/permease protein [K18887]
- CLD_2693: putative ABC transporter, ATP-binding/permease protein [K18887]
- CLD_2671: putative ABC transporter, ATP-binding/permease protein [K18888]
- CLD_2694: ABC transporter, ATP-binding/permease protein [K18888]
- CLD_0197: ABC transporter, ATP-binding protein [K18231]
- CLD_1709: drug resistance ABC transporter, RA2 family, ATP-binding protein [K19350]
